EMBL GEMs Fructobacillus ficulneus JCM 12225: Glycine and Serine Metabolism
Organism: Fructobacillus ficulneus JCM 12225
7 reactions and 7 genes.
The model file names no subsystems; reactions are grouped by the subsystem or pathway that their identifiers have in BiGG, VMH, KEGG or MetaCyc, so a group may be only a fragment of its pathway.

1. D-serine dehydrogenase
   NADP+ + D-Serine <=> 2-Aminomalonate semialdehyde + H+ + NADPH  (cytosol)
   Genes: WP_061992900.1

2. L-serine dehydrogenase, EC 1.1.1.276
   NADP+ + L-Serine <=> 2-Aminomalonate semialdehyde + H+ + NADPH  (cytosol)
   Genes: WP_061992900.1

3. Phosphoglycerate dehydrogenase, EC 1.1.1.95
   3-Phospho-D-glycerate + NAD+ => 3-Phosphohydroxypyruvate + H+ + NADH  (cytosol)
   Genes: WP_061993166.1 or WP_061993469.1

4. Phosphoserine transaminase, EC 2.6.1.52
   3-Phosphohydroxypyruvate + L-Glutamate => 2-Oxoglutarate + O-Phospho-L-serine  (cytosol)
   Genes: WP_061993470.1

5. Phosphoserine phosphatase (L-serine), EC 3.1.3.3
   H2O + O-Phospho-L-serine => Phosphate + L-Serine  (cytosol)
   Genes: WP_061993724.1

6. Glycine hydroxymethyltransferase, reversible, EC 2.1.2.1
   L-Serine + 5,6,7,8-Tetrahydrofolate <=> Glycine + H2O + 5,10-Methylenetetrahydrofolate  (cytosol)
   Genes: WP_061993694.1

7. L-threonine dehydrogenase, EC 1.1.1.103
   NAD+ + L-Threonine => L-2-Amino-3-oxobutanoate + H+ + NADH  (cytosol)
   Genes: WP_061993643.1